Organism: Solanum lycopersicum
Source: MapMan bin assignment (MapMan store resource 539)

Medium-chain acyl-ACP synthetase (1):
LOC101249020

MapMan bin: Lipid metabolism > fatty acid metabolism > plastidial fatty acid synthase (ptFAS) system > elongation of exogenous fatty acid chains
Identifier: 5.1.4.6
Parent bin: Lipid metabolism > fatty acid metabolism > plastidial fatty acid synthase (ptFAS) system
Child terms with annotated genes: Lipid metabolism > fatty acid metabolism > plastidial fatty acid synthase (ptFAS) system > elongation of exogenous fatty acid chains > medium-chain acyl-ACP synthetase (1)
